Gluconeogenesis in Neptunomonas concharum JCM17730

Genome GCF_008630635.1 (Gammaproteobacteria); 4 of 6 orthologous groups present.

- PpsA, Phosphoenolpyruvate synthase/pyruvate phosphate dikinase (COG0574; EC 2.7.9.1;EC 2.7.9.2): F0U83_RS07280 (WP_138988356.1, 570 aa), F0U83_RS07355 (WP_138988342.1, 788 aa)
  pyruvate + phosphate + ATP = phosphoenolpyruvate + AMP + diphosphate + H(+); pyruvate + ATP + H2O = phosphoenolpyruvate + AMP + phosphate + 2 H(+)
- PckA, Phosphoenolpyruvate carboxykinase, ATP-dependent (COG1866; EC 4.1.1.49): F0U83_RS16095 (WP_138988072.1, 515 aa)
  oxaloacetate + ATP = phosphoenolpyruvate + ADP + CO2
- Fbp, Fructose-1,6-bisphosphatase (COG0158; EC 3.1.3.11): F0U83_RS13030 (WP_138986796.1, 329 aa)
  beta-D-fructose 1,6-bisphosphate + H2O = beta-D-fructose 6-phosphate + phosphate
- SuhB, Archaeal fructose-1,6-bisphosphatase (COG0483; EC 3.1.3.11): F0U83_RS13590 (WP_138987781.1, 267 aa)
  beta-D-fructose 1,6-bisphosphate + H2O = beta-D-fructose 6-phosphate + phosphate
Not found in this genome: PckG (COG1274), FbpC (COG3855)
